C5-Branched dibasic acid metabolism - Paracoccus zhejiangensis
KEGG pathway pzh00660
Organism: Paracoccus zhejiangensis (Prokaryotes > Bacteria > Alphaproteobacteria > Paracoccus)
Projected from a reference pathway through KEGG orthologs, so not all of it need apply to this organism.
Class: Metabolism > Carbohydrate metabolism

Isoleucine biosynthesis, pyruvate => 2-oxobutanoate (module M00535, partly present)
(1) Pyruvate => (R)-2-Methylmalate. Reaction R07399. No gene is listed for this step.
(2) (R)-2-Methylmalate <=> 2-Methylmaleate. (R)-2-Methylmalate <=> 2-Methylmaleate + H2O (R03896, EC 4.2.1.35). Catalysed by 3-isopropylmalate/(R)-2-methylmalate dehydratase large subunit: leuC (CX676_10885); 3-isopropylmalate/(R)-2-methylmalate dehydratase small subunit: leuD (CX676_10895).
(3) 2-Methylmaleate <=> D-erythro-3-Methylmalate. 2-Methylmaleate + H2O <=> D-erythro-3-Methylmalate (R03898, EC 4.2.1.35). Catalysed by 3-isopropylmalate/(R)-2-methylmalate dehydratase large subunit: leuC; 3-isopropylmalate/(R)-2-methylmalate dehydratase small subunit: leuD.
(4) D-erythro-3-Methylmalate <=> 2-Oxobutanoate. 2-Oxobutanoate + CO2 + NADH + H+ <=> D-erythro-3-Methylmalate + NAD+ (R00994, EC 1.1.1.85). Catalysed by 3-isopropylmalate dehydrogenase: leuB (CX676_14130).

Further reactions
* Pyruvate => (S)-2-Acetolactate. (S)-2-Acetolactate + CO2 <=> 2 Pyruvate (R00226, EC 2.2.1.6). Catalysed by acetolactate synthase I/II/III large subunit: CX676_06770, CX676_17645; acetolactate synthase I/III small subunit: CX676_06775.
* Propanoyl-CoA + Glyoxylate <=> L-erythro-3-Methylmalyl-CoA (R00934, EC 4.1.3.24). Catalysed by malyl-CoA/(S)-citramalyl-CoA lyase: CX676_04845, CX676_15565.
* L-erythro-3-Methylmalyl-CoA <=> 2-Methylfumaryl-CoA. L-erythro-3-Methylmalyl-CoA <=> 2-Methylfumaryl-CoA + H2O (R05076, EC 4.2.1.148). Catalysed by 2-methylfumaryl-CoA hydratase: CX676_05520.
* Itaconate <=> Itaconyl-CoA. ATP + Itaconate + CoA <=> ADP + Orthophosphate + Itaconyl-CoA (R02404, EC 6.2.1.5). Catalysed by succinyl-CoA synthetase alpha subunit: CX676_02455; succinyl-CoA synthetase beta subunit: CX676_02460.
* Itaconyl-CoA <=> Itaconate. Succinyl-CoA + Itaconate <=> Succinate + Itaconyl-CoA (R02407, EC 2.8.3.-). Catalysed by itaconate CoA-transferase: CX676_19025.
* (3S)-Citramalyl-CoA <=> Pyruvate. (3S)-Citramalyl-CoA <=> Acetyl-CoA + Pyruvate (R00237, EC 4.1.3.25). Catalysed by malyl-CoA/(S)-citramalyl-CoA lyase: CX676_04845, CX676_15565.
* (S)-2-Methylmalate <=> (3S)-Citramalyl-CoA. Succinyl-CoA + (S)-2-Methylmalate <=> Succinate + (3S)-Citramalyl-CoA (R03154, EC 2.8.3.22). Catalysed by itaconate CoA-transferase: CX676_19025.
